Pathway: Streptomycin biosynthesis - Planococcus versutus
KEGG pathway pll00521
Organism: Planococcus versutus (Prokaryotes > Bacteria > Bacilli > Planococcus)
Genes are placed on KEGG's reference pathway by orthology. The organism may not use every step.
Class: Metabolism > Biosynthesis of other secondary metabolites

dTDP-L-Rha biosynthesis, Glc-1P => dTDP-L-Rha (module M00793, complete in this genome):
Step 1: D-Glucose 1-phosphate => dTDP-glucose. dTTP + D-Glucose 1-phosphate <=> Diphosphate + dTDP-glucose (R02328, EC 2.7.7.24). Catalysed by glucose-1-phosphate thymidylyltransferase: I858_011545, I858_011190.
Step 2: dTDP-glucose => dTDP-4-oxo-6-deoxy-D-glucose. dTDP-glucose <=> dTDP-4-oxo-6-deoxy-D-glucose + H2O (R06513, EC 4.2.1.46). Catalysed by dTDP-glucose 4,6-dehydratase: I858_011550, I858_011075, I858_011205.
Step 3: dTDP-4-oxo-6-deoxy-D-glucose <=> dTDP-4-dehydro-beta-L-rhamnose (R06514, EC 5.1.3.13). Catalysed by dTDP-4-dehydrorhamnose 3,5-epimerase: I858_011195.
Step 4: dTDP-4-dehydro-beta-L-rhamnose => dTDP-L-rhamnose. dTDP-L-rhamnose + NADP+ <=> dTDP-4-dehydro-beta-L-rhamnose + NADPH + H+ (R02777, EC 1.1.1.133). Catalysed by dTDP-4-dehydrorhamnose reductase: I858_011200.

Further reactions:
  D-Glucose 1-phosphate <=> D-Glucose 6-phosphate (R08639, EC 5.4.2.2). Catalysed by phosphoglucomutase: I858_002850.
  1D-myo-Inositol 3-phosphate => myo-Inositol. 1D-myo-Inositol 3-phosphate + H2O <=> myo-Inositol + Orthophosphate (R01187, EC 3.1.3.25). Catalysed by myo-inositol-1(or 4)-monophosphatase: I858_012740.
  D-Glucose => D-Glucose 6-phosphate. ATP + D-Glucose <=> ADP + D-Glucose 6-phosphate (R00299, EC 2.7.1.2). Catalysed by glucokinase: I858_004800.

Modules complete in this genome:
  dTDP-L-Rha biosynthesis, Glc-1P => dTDP-L-Rha (M00793)
